Organism: Solanum lycopersicum
Source: MapMan bin assignment (MapMan store resource 539)

Genes assigned to this bin (6):
LOC101246199 LOC101247670 LOC101248671 LOC101250386 LOC101267067 Solyc11g007140

MapMan bin: Nutrient uptake > transition metal homeostasis > transport > metal chelator nicotianamine transporter (TCR)
Identifier: 25.4.4.2
Parent bin: Nutrient uptake > transition metal homeostasis > transport
